Propanoate metabolism - Hydrogenimonas sp. MAG
KEGG pathway hyo00640
Organism: Hydrogenimonas sp. MAG (Prokaryotes > Bacteria > Campylobacterota > Hydrogenimonas)
Genes are placed on KEGG's reference pathway by orthology. The organism may not use every step.
Class: Metabolism > Carbohydrate metabolism

## Reactions
* (Z)-But-2-ene-1,2,3-tricarboxylate <=> (2S,3R)-3-Hydroxybutane-1,2,3-tricarboxylate. (2S,3R)-3-Hydroxybutane-1,2,3-tricarboxylate <=> (Z)-But-2-ene-1,2,3-tricarboxylate + H2O (R04425, EC 4.2.1.99). Catalysed by aconitate hydratase 2 / 2-methylisocitrate dehydratase: NNO_0836.
* Propanoyl-CoA <=> Propionyladenylate. Propionyladenylate + CoA <=> AMP + Propanoyl-CoA (R00926, EC 6.2.1.1). Catalysed by acetyl-CoA synthetase: NNO_1565.
* Propionyladenylate <=> Propanoate. ATP + Propanoate <=> Diphosphate + Propionyladenylate (R01354, EC 6.2.1.1). Catalysed by acetyl-CoA synthetase: NNO_1565.
* Propanoyl-CoA => 2-Oxobutanoate. 2 Oxidized ferredoxin + 2-Oxobutanoate + CoA <=> 2 Reduced ferredoxin + Propanoyl-CoA + CO2 + 2 H+ (R01199, EC 1.2.7.1). Catalysed by pyruvate ferredoxin oxidoreductase alpha subunit: NNO_0179; pyruvate ferredoxin oxidoreductase beta subunit: NNO_0180; pyruvate ferredoxin oxidoreductase delta subunit: NNO_0178.
* Propanoyl phosphate <=> Propanoyl-CoA. Propanoyl-CoA + Orthophosphate <=> Propanoyl phosphate + CoA (R00921, EC 2.3.1.8). Catalysed by phosphate acetyltransferase: NNO_1416.
* Enzyme N6-(dihydrolipoyl)lysine => Enzyme N6-(lipoyl)lysine. Enzyme N6-(dihydrolipoyl)lysine + NAD+ <=> Enzyme N6-(lipoyl)lysine + NADH + H+ (R07618, EC 1.8.1.4). Catalysed by dihydrolipoyl dehydrogenase: NNO_1179.
* Propanoate <=> Propanoyl phosphate. ATP + Propanoate <=> ADP + Propanoyl phosphate (R01353, EC 2.7.2.1). Catalysed by acetate kinase: NNO_1415.
* Acetyl-CoA => Malonyl-CoA. ATP + Acetyl-CoA + HCO3- <=> ADP + Orthophosphate + Malonyl-CoA (R00742, EC 6.4.1.2). Catalysed by acetyl-CoA carboxylase, biotin carboxylase subunit: NNO_0139; acetyl-CoA carboxylase carboxyl transferase subunit alpha: NNO_0290; acetyl-CoA carboxylase carboxyl transferase subunit beta: NNO_0672; acetyl-CoA carboxylase biotin carboxyl carrier protein: NNO_0138.
* Succinate <=> Succinyl-CoA. ATP + Succinate + CoA <=> ADP + Orthophosphate + Succinyl-CoA (R00405, EC 6.2.1.5). Catalysed by succinyl-CoA synthetase alpha subunit: NNO_0848; succinyl-CoA synthetase beta subunit: NNO_0847.
